lipid-dependent phytate biosynthesis II (via Ins(1,3,4)P3)

Organism: Brachypodium distachyon
Source: BrachyCyc Gramene table (computationally predicted pathway/genome database)

Identifier: PWY-4562
Synonyms: lipid-dependent phytic acid biosynthesis II (via Ins(1,3,4)P3); lipid-dependent InsP6 biosynthesis II (via Ins(1,3,4)P3)
Pathway class: Cyclitol Degradation; Cyclitols Biosynthesis
Linked pathways: D-myo-inositol 1,3,4,5,6-pentakisphosphate -> lipid-dependent phytate biosynthesis I (via Ins(1,4,5)P3)

Summary (from the reference record of this pathway):
General Information: Phytate (phytic acid) is the most abundant myo-inositol phosphate (hexakisphosphate) in plant cells. Phytate serves as a storage form of myo-inositol, phosphate and mineral nutrients for utilization during seed germination and seedling growth. It is deposited within single-membrane storage organelles referred to as protein bodies and is usually present as mixed complexes with minerals (K+, Mg2+, Ca2+, Fe2+, Zn2+) known as phytin [PMID 11590064, 8744268]. Up to 80% of the total seed phosphorus is stored in phytin [PMID 15700415]. Although phytate is found in large quantities in seeds, it is also present in other plant tissues and organs such as pollen, roots, tuber and turions (for review see [PMID 14568069]). The potential of phytate to form very stable complexes with mineral and proteins confers upon this molecule its notorious antinutritional properties. Humans and monogastric animals lack the hydrolytic phytases in their digestive tract. Therefore, the high concentrations of phytate in food grains and its ability to chelate mineral cations compromise mineral absorption. Undigested phytate in animal waste also contributes to eutrophication and environmental phosphorus pollution [PMID 11590064, 11906835]. Currently, little is known of the biosynthesis of phytate. There appears to be several routes of synthesis: a lipid-dependent route which uses Ins(1,4,5)P3 produced from phosphatidylinositol 4,5-biphosphate hydrolysis by phospholipase C (see phospholipases), and a lipid-independent route relying on the phosphorylation of myo-inositol or Ins(3)P. This Pathway in Plants: In this pathway, phytate is also obtained from the successive phosphorylation of Ins(1,4,5)P3 released from PtdIns(4,5)P2 (phosphatidylinositol 4,5-biphosphate) by the action of a specific phospholipase C, as is the case in lipid-dependent phytate biosynthesis I (via Ins(1,4,5)P3). The utilization of lipid-derived Ins(1,4,5)P3, however, is indirect in that it first requires the conversion of Ins(1,4,5)P3 to Ins(1,3,4)P3. This presumably occurs through the action of a 3-kinase which produces Ins(1,3,4,5)P4, which is then hydrolyzed by a 5-phosphatase to produce Ins(1,3,4)P3 [PMID 14568069]. Ins(1,3,4)P3 is then converted by a type of Ins trisphosphate kinases which do not recognize Ins(1,4,5)P3 as substrate: an Ins(1,3,4)P3 5-/6-kinase. The following phosphorylation steps are catalyzed by the same enzymes used in lipid-dependent phytate biosynthesis I (via Ins(1,4,5)P3): an Ins(1,4,5)P3 3-/5-/6-kinase, which in Arabidopsis thaliana is encoded by two genes, AtIPK2α andAtIPK2β; and an inositol polyphosphate 2-kinase, encoded by the Arabidopsis AtIPK1 gene. All of these proteins can catalyze the conversion of several inositol phosphates.

Steps:
1. D-myo-inositol (1,3,4)-trisphosphate + ATP => H+ + D-myo-inositol (1,3,4,6)-tetrakisphosphate + ADP (EC 2.7.1.159; 2.7.1.133-RXN)
   enzyme: unnamed (annotated "inositol trisphosphate metabolic process"), encoded by BRADI4G35440, BRADI3G43150, BRADI3G21470, BRADI3G34350, BRADI1G10140
2. D-myo-inositol (1,3,4,6)-tetrakisphosphate + ATP => H+ + 1D-myo-inositol (1,2,3,4,6)-pentakisphosphate + ADP (EC 2.7.1; RXN-7185)
   no enzyme is linked to this step in the database
3. 1D-myo-inositol (1,2,3,4,6)-pentakisphosphate + ATP => H+ + phytate + ADP (EC 2.7.1.140; RXN-7186)
   no enzyme is linked to this step in the database
4. D-myo-inositol (1,3,4)-trisphosphate + ATP => H+ + D-myo-inositol (1,3,4,5)-tetrakisphosphate + ADP (EC 2.7.1.159; 2.7.1.139-RXN)
   enzyme: unnamed (annotated "inositol trisphosphate metabolic process"), encoded by BRADI4G35440, BRADI3G43150, BRADI3G21470, BRADI3G34350, BRADI1G10140
5. D-myo-inositol (1,3,4,5)-tetrakisphosphate + ATP => H+ + D-myo-inositol 1,3,4,5,6-pentakisphosphate + ADP (EC 2.7.1.151; RXN-7184)
   no enzyme is linked to this step in the database
6. D-myo-inositol (1,3,4,6)-tetrakisphosphate + ATP => H+ + D-myo-inositol 1,3,4,5,6-pentakisphosphate + ADP (EC 2.7.1.140; 2.7.1.140-RXN)
   enzyme: inositol trisphosphate 3-kinase activity, encoded by BRADI3G44560
   follows step 1
7. ATP + D-myo-inositol 1,3,4,5,6-pentakisphosphate => ADP + phytate + H+ (EC 2.7.1.158; RXN-7163)
   no enzyme is linked to this step in the database
   follows step 5

Genes (6): BRADI4G35440, BRADI3G43150, BRADI3G21470, BRADI3G34350, BRADI1G10140, BRADI3G44560
